Protein biosynthesis > ribosome biogenesis > small ribosomal subunit (SSU) > SSU processome > pre-40S ribosomal subunit nuclear assembly > UtpB module > assembly factor (UTP21)
Zea mays, MapMan bin assignment (PLAZA 5.0)

Identifier: 17.1.3.2.1.3.2
Parent bin: Protein biosynthesis > ribosome biogenesis > small ribosomal subunit (SSU) > SSU processome > pre-40S ribosomal subunit nuclear assembly > UtpB module

Genes assigned to this bin (1):
- LOC100280230 (transducin family protein / WD-40 repeat family protein)
